Path2Models BMID000000141169: One carbon pool by folate
Organism: Geobacter sp. (strain M21)
22 reactions and 23 genes.
The model assigns no subsystems; reactions are grouped by the KEGG pathway of their KEGG reaction, so a group may be only a fragment of its pathway. Arrows are two-way because the pipeline did not curate directions.

- H(+) + (6R)-5,10-methylenetetrahydrofolate + dUMP + NADPH <=> dTMP + NADP(+) + (6S)-5,6,7,8-tetrahydrofolate in the intracellular. 5,10-methylenetetrahydrofolate,NADPH:dUMP C-methyltransferase (EC 2.1.1.148), encoded by GM21_3806 or MetaCyc_GHKM_3882_MONOMER.
- (6R)-5,10-methylenetetrahydrofolate + dUMP <=> dTMP + dihydrofolate(2-) in the intracellular. 5,10-Methylenetetrahydrofolate:dUMP C-methyltransferase (EC 2.1.1.45), encoded by MetaCyc_GHKM_1440_MONOMER.
- H(+) + dihydrofolate(2-) + NADPH <=> NADP(+) + (6S)-5,6,7,8-tetrahydrofolate in the intracellular. 5,6,7,8-tetrahydrofolate:NADP+ oxidoreductase (EC 1.5.1.3), encoded by MetaCyc_GHKM_1440_MONOMER.
- H(+) + (6R)-5,10-methylenetetrahydrofolate + NADPH <=> 5-methyltetrahydrofolate(2-) + NADP(+) in the intracellular. 5-methyltetrahydrofolate:NADP+ oxidoreductase (EC 1.5.1.20, 1.7.99.5), encoded by GM21_0946.
- L-methionine zwitterion + (6S)-5,6,7,8-tetrahydrofolate <=> homocysteine zwitterion + 5-methyltetrahydrofolate(2-) in the intracellular. 5-Methyltetrahydrofolate:L-homocysteine S-methyltransferase (EC 2.1.1.13, 2.1.1.14), encoded by GM21_0262 or GM21_0627 or MetaCyc_GHKM_270_MONOMER.
- H(+) + NADH(2-) + (6R)-5,10-methylenetetrahydrofolate <=> 5-methyltetrahydrofolate(2-) + NAD(+) in the intracellular. 5-methyltetrahydrofolate:NAD+ oxidoreductase (EC 1.5.1.20), encoded by GM21_0946 or MetaCyc_GHKM_643_MONOMER or MetaCyc_GHKM_968_MONOMER.
- 2 H(+) + 2 reduced ferredoxin + (6R)-5,10-methylenetetrahydrofolate <=> 2 oxidized ferredoxin + 5-methyltetrahydrofolate(2-) in the intracellular. 5-methyltetrahydrofolate:ferredoxin oxidoreductase (EC 1.5.7.1), encoded by GM21_0946 or MetaCyc_GHKM_643_MONOMER.
- H(+) + 5-methyltetrahydrofolate(2-) + dimethyl sulfide <=> trimethylsulfonium + (6S)-5,6,7,8-tetrahydrofolate in the intracellular. Trimethylsulfonium:tetrahydrofolate N-methyltransferase (EC 2.1.1.19), no gene assigned.
- H(+) + N(2)-formyl-N(1)-(5-phospho-D-ribosyl)glycinamide(2-) + (6S)-5,6,7,8-tetrahydrofolate <=> 10-formyltetrahydrofolate(2-) + N(1)-(5-phospho-D-ribosyl)glycinamide(1-) in the intracellular. 10-Formyltetrahydrofolate:5'-phosphoribosylglycinamide formyltransferase (EC 2.1.2.2), encoded by GM21_0143 or GM21_1816 or GM21_3524 or MetaCyc_GHKM_1848_MONOMER.
- 10-formyltetrahydrofolate(2-) + 5-amino-1-(5-phospho-D-ribosyl)imidazole-4-carboxamide(2-) <=> 5-formamido-1-(5-phospho-D-ribosyl)imidazole-4-carboxamide(2-) + (6S)-5,6,7,8-tetrahydrofolate in the intracellular. 10-Formyltetrahydrofolate:5'-phosphoribosyl-5-amino-4-imidazolecarboxamide formyltransferase (EC 2.1.2.3), encoded by GM21_3524 or GM21_0143 or GM21_1816 or MetaCyc_GHKM_3598_MONOMER.
- (6R)-5,10-methylenetetrahydrofolate + H2O + glycine <=> L-serine + (6S)-5,6,7,8-tetrahydrofolate in the intracellular. 5,10-Methylenetetrahydrofolate:glycine hydroxymethyltransferase (EC 2.1.2.1), encoded by GM21_1160 or GM21_0389 or MetaCyc_GHKM_1183_MONOMER.
- NH4(+) + dihydrolipoylprotein + (6R)-5,10-methylenetetrahydrofolate <=> (6S)-5,6,7,8-tetrahydrofolate + S(8)-aminomethyldihydrolipoylprotein in the intracellular. S-aminomethyldihydrolipoylprotein:(6S)-tetrahydrofolate aminomethyltransferase (ammonia-forming) (EC 2.1.2.10), encoded by GM21_0389 or GM21_1160.
- H2O + N(1)-(5-phospho-D-ribosyl)glycinamide(1-) + (6R)-5,10-methenyltetrahydrofolate <=> 2 H(+) + N(2)-formyl-N(1)-(5-phospho-D-ribosyl)glycinamide(2-) + (6S)-5,6,7,8-tetrahydrofolate in the intracellular. R04326 (EC 2.1.2.2), encoded by GM21_0143 or GM21_1816.
- (6S)-5,6,7,8-tetrahydrofolate + N-formylmethionyl-tRNA(fMet) <=> 10-formyltetrahydrofolate(2-) + Met-tRNA(Met) in the intracellular. 10-Formyltetrahydrofolate:L-methionyl-tRNA N-formyltransferase (EC 2.1.2.9), encoded by GM21_0649.
- H2O + (6R)-5,10-methenyltetrahydrofolate <=> H(+) + 10-formyltetrahydrofolate(2-) in the intracellular. 5,10-Methenyltetrahydrofolate 5-hydrolase (decyclizing) (EC 3.5.4.9, 6.3.4.3), encoded by GM21_1305 or GM21_2719 or MetaCyc_GHKM_1333_MONOMER or MetaCyc_GHKM_2762_MONOMER.
- ATP + formate + (6S)-5,6,7,8-tetrahydrofolate <=> 10-formyltetrahydrofolate(2-) + ADP + phosphate in the intracellular. Formate:tetrahydrofolate ligase (ADP-forming) (EC 3.5.4.9, 6.3.4.3), encoded by GM21_0143 or GM21_1816 or GM21_3524 or MetaCyc_GHKM_2762_MONOMER.
- H2O + 10-formyltetrahydrofolate(2-) <=> H(+) + formate + (6S)-5,6,7,8-tetrahydrofolate in the intracellular. 10-Formyltetrahydrofolate amidohydrolase (EC 3.5.1.10), no gene assigned.
- D-alanine zwitterion + (6R)-5,10-methylenetetrahydrofolate + H2O <=> 2-methylserine zwitterion + (6S)-5,6,7,8-tetrahydrofolate in the intracellular. 5,10-Methylenetetrahydrofolate:D-alanine 2-hydroxymethyltransferase (EC 2.1.2.7), encoded by GM21_0389 or GM21_1160.
- (6R)-5,10-methylenetetrahydrofolate + NAD(+) <=> NADH(2-) + (6R)-5,10-methenyltetrahydrofolate in the intracellular. 5,10-methylenetetrahydrofolate:NAD+ oxidoreductase (EC 1.5.1.15, 1.5.1.5), encoded by GM21_1305 or GM21_2719 or MetaCyc_GHKM_1333_MONOMER.
- (6R)-5,10-methylenetetrahydrofolate + NADP(+) <=> (6R)-5,10-methenyltetrahydrofolate + NADPH in the intracellular. 5,10-methylenetetrahydrofolate:NADP+ oxidoreductase (EC 1.5.1.5), encoded by GM21_1305 or GM21_2719 or MetaCyc_GHKM_1333_MONOMER or MetaCyc_GHKM_2762_MONOMER.
- H(+) + ATP + 5-Formyltetrahydrofolate <=> H(+) + (6R)-5,10-methenyltetrahydrofolate + ADP + phosphate in the intracellular. 5-Formyltetrahydrofolate cyclo-ligase (ADP-forming) (EC 6.3.3.2), encoded by GM21_3294.
- H2O + (6R)-5,10-methenyltetrahydrofolate <=> H(+) + 5-Formyltetrahydrofolate in the intracellular. S-Aminomethyldihydrolipoylprotein:(6S)-tetrahydrofolate aminomethyltransferase (ammonia-forming) (EC 2.1.2.10), encoded by GM21_0389.